One subsystem of Path2Models BMID000000142467, a genome-scale metabolic model of Oryza sativa subsp. japonica: 32 reactions and 53 genes.
The model assigns no subsystems; reactions are grouped by the KEGG pathway of their KEGG reaction, so a group may be only a fragment of its pathway. Arrows are two-way because the pipeline did not curate directions.

- ATP + L-aspartate(1-) <=> 4-phosphonato-L-aspartic acid(2-) + ADP in the intracellular. ATP:L-aspartate 4-phosphotransferase (EC 2.7.2.4), encoded by Os01t0927900_01 or Os03t0850400_01 or Os07t0300900_02 or Os08t0342400_02 or Os09t0294000_01.
- H(+) + 4-phosphonato-L-aspartic acid(2-) + NADPH <=> L-aspartate 4-semialdehyde + NADP(+) + phosphate in the intracellular. L-Aspartate-4-semialdehyde:NADP+ oxidoreductase (phosphorylating) (EC 1.2.1.11), encoded by Os03t0760700_01.
- H(+) + NADH(2-) + L-aspartate 4-semialdehyde <=> L-homoserine zwitterion + NAD(+) in the intracellular. L-Homoserine:NAD+ oxidoreductase (EC 1.1.1.3), encoded by Os08t0342400_02 or Os09t0294000_01.
- H(+) + O-phosphonato-L-homoserine(2-) + ADP <=> ATP + L-homoserine zwitterion in the intracellular. ATP:L-homoserine O-phosphotransferase (EC 2.7.1.39), encoded by Os02t0831800_01.
- H(+) + L-aspartate 4-semialdehyde + NADPH <=> L-homoserine zwitterion + NADP(+) in the intracellular. L-homoserine:NADP+ oxidoreductase (EC 1.1.1.3), encoded by Os08t0342400_02 or Os09t0294000_01.
- H2O + betaine aldehyde + NADP(+) <=> 2 H(+) + betaine + NADPH in the intracellular. p-Cumic alcohol:NADP+ oxidoreductase (EC 1.2.1.8), encoded by Os09t0440300_01.
- H2O + betaine aldehyde + NAD(+) <=> 2 H(+) + NADH(2-) + betaine in the intracellular. p-cumic alcohol:NAD+ oxidoreductase (EC 1.2.1.3, 1.2.1.8), encoded by Os09t0440300_01.
- homocysteine zwitterion + betaine <=> N,N-dimethylglycine zwitterion + L-methionine zwitterion in the intracellular. Trimethylaminoacetate:L-homosysteine S-methyltransferase (EC 2.1.1.5), encoded by Os01t0772900_01 or Os03t0221200_01 or Os10t0422200_01 or Os12t0607000_02 or Os12t0623900_01 or Os12t0624000_01.
- H(+) + NADH(2-) + 3-phospho-hydroxypyruvate <=> 3-phospho-D-glycerate + NAD(+) in the intracellular. 3-Phospho-D-glycerate:NAD+ 2-oxidoreductase (EC 1.1.1.95), encoded by Os04t0650800_01 or Os06t0655100_00 or Os08t0447000_01.
- 3-phospho-D-glycerate <=> 2-phospho-D-glycerate in the intracellular. 2-Phospho-D-glycerate 2,3-phosphomutase (EC 5.4.2.1, 5.4.2.4), encoded by Os01t0817700_01 or Os02t0751800_01 or Os03t0330200_00 or Os05t0482700_01 or Os08t0476400_01 or Os11t0150100_01 or Os12t0135100_00.
- H(+) + 3-phospho-D-glycerate + ADP <=> D-glycerate + ATP in the intracellular. ATP:(R)-glycerate 3-phosphotransferase (EC 2.7.1.31), encoded by Os01t0682500_01.
- H(+) + NADH(2-) + 3-hydroxypyruvate <=> D-glycerate + NAD(+) in the intracellular. D-Glycerate:NAD+ 2-oxidoreductase (EC 1.1.1.26, 1.1.1.29, 1.1.1.79, 1.1.1.81), encoded by Os01t0228600_01.
- H(+) + 3-hydroxypyruvate + NADPH <=> D-glycerate + NADP(+) in the intracellular. D-Glycerate:NADP+ 2-oxidoreductase (EC 1.1.1.79, 1.1.1.81, 1.1.1.92), encoded by Os01t0228600_01.
- H(+) + NADH(2-) + lipoylprotein <=> dihydrolipoylprotein + NAD(+) in the intracellular. dihydrolipoylprotein:NAD+ oxidoreductase (EC 1.8.1.4), encoded by Os01t0328700_01 or Os01t0337900_01.
- NH4(+) + dihydrolipoylprotein + (6R)-5,10-methylenetetrahydrofolate <=> (6S)-5,6,7,8-tetrahydrofolate + S(8)-aminomethyldihydrolipoylprotein in the intracellular. S-aminomethyldihydrolipoylprotein:(6S)-tetrahydrofolate aminomethyltransferase (ammonia-forming) (EC 2.1.2.10), encoded by Os04t0623800_01 or Os01t0874900_01 or Os03t0738400_01 or Os05t0429000_01 or Os11t0455800_01 or Os12t0409000_01.
- CO(2) + S(8)-aminomethyldihydrolipoylprotein <=> glycine + lipoylprotein in the intracellular. glycine:lipoylprotein oxidoreductase (decarboxylating and acceptor-aminomethylating) (EC 1.4.4.2), encoded by Os06t0611900_01.
- L-serine + glyoxylate <=> glycine + 3-hydroxypyruvate in the intracellular. L-Serine:glyoxylate aminotransferase (EC 2.6.1.45), encoded by Os08t0502700_01 or Os01t0874900_01 or Os03t0738400_01 or Os05t0429000_01 or Os11t0455800_01 or Os12t0409000_01.
- glycine + acetaldehyde <=> L-allothreonine zwitterion in the intracellular. L-Allothreonine acetaldehyde-lyase (EC 4.1.2.48, 4.1.2.49, 4.1.2.5), encoded by Os04t0516600_01.
- (6R)-5,10-methylenetetrahydrofolate + H2O + glycine <=> L-serine + (6S)-5,6,7,8-tetrahydrofolate in the intracellular. 5,10-Methylenetetrahydrofolate:glycine hydroxymethyltransferase (EC 2.1.2.1), encoded by Os01t0874900_01 or Os03t0738400_01 or Os05t0429000_01 or Os11t0455800_01 or Os12t0409000_01 or Os04t0623800_01.
- L-serine <=> D-serine zwitterion in the intracellular. serine racemase (EC 5.1.1.10, 5.1.1.18), encoded by Os04t0555900_01.
- pyruvate + L-serine <=> L-alanine zwitterion + 3-hydroxypyruvate in the intracellular. L-Serine:pyruvate aminotransferase (EC 2.6.1.51), encoded by Os08t0502700_01.
- H2O + O-phospho-L-serine <=> L-serine + phosphate in the intracellular. O-phospho-L-serine phosphohydrolase (EC 3.1.3.2, 3.1.3.26, 3.1.3.3, 3.1.3.8), encoded by Os11t0629500_01 or Os12t0502400_01.
- NH4(+) + pyruvate <=> L-serine in the intracellular. L-serine ammonia-lyase (EC 4.2.1.13, 4.3.1.15, 4.3.1.17, 4.3.1.19), encoded by Os03t0713000_00.
- H2O + D-glyceraldehyde 3-phosphate + L-tryptophan zwitterion <=> L-serine + (1S,2R)-1-C-(indol-3-yl)glycerol 3-phosphate(2-) in the intracellular. L-serine hydro-lyase [adding 1-C-(indol-3-yl)glycerol 3-phosphate; L-tryptophan and glyceraldehyde-3-phosphate-forming] (EC 4.2.1.20), encoded by Os03t0797000_01 or Os06t0632200_02 or Os07t0182100_01 or Os08t0135900_01.
- glycine + acetaldehyde <=> L-threonine zwitterion in the intracellular. L-threonine acetaldehyde-lyase (glycine-forming) (EC 4.1.2.48, 4.1.2.5), encoded by Os04t0516600_01.
- NH4(+) + 2-oxobutanoate <=> L-threonine zwitterion in the intracellular. L-threonine ammonia-lyase (2-oxobutanoate-forming) (EC 4.3.1.19), encoded by Os03t0713000_00.
- O-phosphonato-L-homoserine(2-) + H2O <=> L-threonine zwitterion + phosphate in the intracellular. O-phospho-L-homoserine phosphate-lyase (adding water;L-threonine-forming) (EC 4.2.3.1, 4.2.99.2), encoded by Os01t0693800_01 or Os05t0549700_01.
- 2-oxoglutarate + glycine <=> glyoxylate + L-glutamate in the intracellular. Glycine:2-oxoglutarate aminotransferase (EC 2.6.1.4, 2.6.1.44), encoded by Os03t0171900_01 or Os03t0338000_01 or Os05t0475400_01 or Os08t0502700_01.
- 2-oxoglutarate + O-phospho-L-serine <=> 3-phospho-hydroxypyruvate + L-glutamate in the intracellular. 3-Phosphoserine:2-oxoglutarate aminotransferase (EC 2.6.1.52), encoded by Os03t0157900_01.
- H2O + 2 ferricytochrome c + glycine <=> 2 H(+) + NH4(+) + 2 ferrocytochrome c + glyoxylate in the intracellular. Glycine:ferricytochrome-c oxidoreductase (deaminating) (EC 1.4.2.1), encoded by Os03t0171900_01 or Os03t0338000_01 or Os05t0475400_01 or Os08t0502700_01.
- H2O + glycine + dioxygen <=> NH4(+) + hydrogen peroxide + glyoxylate in the intracellular. glycine:oxygen oxidoreductase (deaminating) (EC 1.4.3.19, 1.4.3.3), encoded by Os03t0171900_01 or Os03t0338000_01 or Os05t0475400_01 or Os08t0502700_01.
- NH4(+) + hydrogen peroxide + methylglyoxal <=> ammonioacetone + H2O + dioxygen in the intracellular. aminoacetone:oxygen oxidoreductase(deaminating) (EC 1.4.3.21, 1.4.3.4), encoded by Os04t0136200_00 or Os04t0476100_01.

Subsystem: Glycine, serine and threonine metabolism